EMBL GEMs Pedobacter luteus DSM 22385: Nucleotides and nucleic acids
Organism: Pedobacter luteus DSM 22385
3 reactions and 4 genes.
The model file names no subsystems; reactions are grouped by the subsystem or pathway that their identifiers have in BiGG, VMH, KEGG or MetaCyc, so a group may be only a fragment of its pathway.

1. Deoxycytidine kinase, EC 2.7.1.145, 2.7.1.213, 2.7.1.74
   ATP + Deoxycytidine → ADP + DCMP + H+  (cytosol)
   Genes: WP_079701803.1

2. Phosphoribosylformylglycinamidine synthase, EC 6.3.5.3
   ATP + N2-Formyl-N1-(5-phospho-D-ribosyl)glycinamide + L-Glutamine + H2O → ADP + 2-(Formamido)-N1-(5-phospho-D-ribosyl)acetamidine + L-Glutamate + 2 H+ + Phosphate  (cytosol)
   Genes: WP_079701377.1 and WP_079701563.1 and WP_079702673.1

3. Uricase, EC 1.7.3.3
   2 H2O + O2 + Urate → Allantoin + CO2 + Hydrogen peroxide  (cytosol)

Genes: WP_079701803.1, WP_079701377.1, WP_079701563.1, WP_079702673.1